MapMan bin: Protein homeostasis > autophagy > nucleation complexes > auxiliary ATG6-stability component TRAF1
Species: Amborella trichopoda
Database: MapMan bin assignment (PLAZA 5.0)
Identifier: 19.3.2.3
Parent bin: Protein homeostasis > autophagy > nucleation complexes

Genes assigned to this bin (1):
- ATR0665G342
